A KEGG organism pathway
Organism: Cupriavidus pinatubonensis JMP134 (Prokaryotes > Bacteria > Betaproteobacteria > Cupriavidus)
The steps and any description are KEGG's general ones. This genome's genes are matched to them by orthology.

Reaction sequence 1 (genes listed for only part of it)
(1) D-Erythrose 4-phosphate <=> 4-Phospho-D-erythronate. Reaction R01825. No gene is listed for this step.
(2) 4-Phospho-D-erythronate <=> 2-Oxo-3-hydroxy-4-phosphobutanoate. Reaction R04210. No gene is listed for this step.
(3) 2-Oxo-3-hydroxy-4-phosphobutanoate <=> O-Phospho-4-hydroxy-L-threonine. O-Phospho-4-hydroxy-L-threonine + 2-Oxoglutarate <=> 2-Oxo-3-hydroxy-4-phosphobutanoate + L-Glutamate (R05085, EC 2.6.1.52). Catalysed by phosphoserine aminotransferase: Reut_A2576.
(4) O-Phospho-4-hydroxy-L-threonine => 2-Amino-3-oxo-4-phosphonooxybutyrate. O-Phospho-4-hydroxy-L-threonine + NAD+ <=> 2-Amino-3-oxo-4-phosphonooxybutyrate + NADH + H+ (R05681, EC 1.1.1.262). Catalysed by 4-hydroxythreonine-4-phosphate dehydrogenase: Reut_A0499.
(5) 2-Amino-3-oxo-4-phosphonooxybutyrate => 3-Amino-2-oxopropyl phosphate. 2-Amino-3-oxo-4-phosphonooxybutyrate <=> 3-Amino-2-oxopropyl phosphate + CO2 (R07406, EC 1.1.1.262). Catalysed by 4-hydroxythreonine-4-phosphate dehydrogenase: Reut_A0499.
(6) 3-Amino-2-oxopropyl phosphate => Pyridoxine phosphate. 3-Amino-2-oxopropyl phosphate + 1-Deoxy-D-xylulose 5-phosphate <=> Pyridoxine phosphate + Orthophosphate + 2 H2O (R05838, EC 2.6.99.2). Catalysed by pyridoxine 5-phosphate synthase: Reut_A2249.
(7) Pyridoxine phosphate => Pyridoxal phosphate. Pyridoxine phosphate + Oxygen <=> Hydrogen peroxide + Pyridoxal phosphate (R00278, EC 1.4.3.5). Catalysed by pyridoxamine 5'-phosphate oxidase: Reut_A0815.

Further reactions
O-Phospho-4-hydroxy-L-threonine => 4-Hydroxy-L-threonine. O-Phospho-4-hydroxy-L-threonine + H2O <=> 4-Hydroxy-L-threonine + Orthophosphate (R05086, EC 4.2.3.1). Catalysed by threonine synthase: Reut_A1992.
Pyridoxine <=> Pyridoxal. Pyridoxine + NADP+ <=> Pyridoxal + NADPH + H+ (R01708, EC 1.1.1.65). Catalysed by pyridoxine 4-dehydrogenase: Reut_A0010.
Pyridoxine <=> Pyridoxal. Pyridoxine + Oxygen <=> Pyridoxal + Hydrogen peroxide (R01711, EC 1.4.3.5). Catalysed by pyridoxamine 5'-phosphate oxidase: Reut_A0815.
Pyridoxamine phosphate => Pyridoxal phosphate. Pyridoxamine phosphate + H2O + Oxygen <=> Pyridoxal phosphate + Ammonia + Hydrogen peroxide (R00277, EC 1.4.3.5). Catalysed by pyridoxamine 5'-phosphate oxidase: Reut_A0815.
Pyridoxamine <=> Pyridoxal. Pyridoxamine + H2O + Oxygen <=> Pyridoxal + Ammonia + Hydrogen peroxide (R01710, EC 1.4.3.5). Catalysed by pyridoxamine 5'-phosphate oxidase: Reut_A0815.

Name of this pathway: Vitamin B6 metabolism - Cupriavidus pinatubonensis JMP134
KEGG pathway reu00750
Class: Metabolism > Metabolism of cofactors and vitamins
